Propanoyl-CoA degradation in Ailuropoda melanoleuca

Class: Metabolic intermediate metabolism. Proteins placed by automatic annotation (unreviewed entries).

Sub-pathway: succinyl-CoA from propanoyl-CoA
Step 1 of 3: propionyl-CoA carboxylase (EC 6.4.1.3). Genes: PCCA (G1MDY3)
  propanoyl-CoA + hydrogencarbonate + ATP = (S)-methylmalonyl-CoA + ADP + phosphate + H(+) [RHEA:23720]
  butanoyl-CoA + hydrogencarbonate + ATP = (2S)-ethylmalonyl-CoA + ADP + phosphate + H(+) [RHEA:59520]

Not placed at a step:
Other members. Genes: PCCA (A0A7N5KD41)
